Pathway: Tyrosine metabolism - Methylocaldum gracile subsp. desertum
KEGG pathway mgrd00350
Organism: Methylocaldum gracile subsp. desertum (Prokaryotes > Bacteria > other Gammaproteobacteria > Methylocaldum)
Genes are placed on KEGG's reference pathway by orthology. The organism may not use every step.
Only part of this genome's gene assignments is listed here.
Class: Metabolism > Amino acid metabolism

Reactions:
* 4-Maleylacetoacetate <=> 4-Fumarylacetoacetate (R03181, EC 5.2.1.2). Catalysed by maleylacetoacetate isomerase: maiA (ACR2R6_09405).
